Pentose and glucuronate interconversion in Pseudarcicella hirudinis

Class: Carbohydrate metabolism. Proteins placed by automatic annotation (unreviewed entries).

Member: mannonate dehydratase (EC 4.2.1.8). Genes: uxuA (SAMN04515674_101104, A0A1I5M329), uxuA (SAMN04515674_10312, A0A1I5Q5F6)
  D-mannonate = 2-dehydro-3-deoxy-D-gluconate + H2O [RHEA:20097]
Member: glucuronate isomerase (EC 5.3.1.12). Genes: uxaC (SAMN04515674_1127, A0A1I5WK34)
  aldehydo-D-galacturonate = keto-D-tagaturonate [RHEA:27702]
  D-glucuronate = D-fructuronate [RHEA:13049]
